Organism: Gallus gallus

Inferred computationally, by protein orthology, from the curated human pathway; names of forms and residue numbers follow that pathway's proteins.

Steps in order, forming a cycle whose starting point here is arbitrary:

1. PXLP-K754-GLDC dimer decarboxylates Gly
Equation: Homologues of Lipo-K107-GCSH + H+ + Gly => AmMeLipoGCSH:SAMDLL + CO2
Compartment: mitochondrial matrix
Enzyme or catalyst: PXLP-K754-GLDC dimer, glycine dehydrogenase (decarboxylating) activity (EC 1.4.4.2)
Where:
  Homologues of Lipo-K107-GCSH = any of Lipo-K107-GCSH
  Lipo-K107-GCSH: with N6-lipoyl-L-lysine at 107
  Gly = glycine zwitterion
  AmMeLipoGCSH:SAMDLL = complex of SAMDLL, Homologues of AmMeLipo-K107-GCSH
  SAMDLL = N(6)-(S(8)-aminomethyldihydrolipoyl)-L-lysine residue
  Homologues of AmMeLipo-K107-GCSH = any of AmMeLipo-K107-GCSH
  AmMeLipo-K107-GCSH: with N6-lipoyl-L-lysine at 173
  PXLP-K754-GLDC dimer = complex of 2 PXLP-K754-GLDC
  PXLP-K754-GLDC: with N6-pyridoxal phosphate-L-lysine at 754
PMID: 1993704, 2025283, 1959641
Follows, from another pathway: glyoxylate + L-alanine => glycine + pyruvate
Followed by: step 2

2. AMT degrades GCSH:SAMDLL to GCSH:DHLL
Equation: THF + AmMeLipoGCSH:SAMDLL => GCSH:DHLL + NH4+ + 5,10-methylene-THF
Compartment: mitochondrial matrix
Enzyme or catalyst: AMT, aminomethyltransferase activity (EC 2.1.2.10)
Where:
  THF = (6S)-5,6,7,8-tetrahydrofolate(2-)
  GCSH:DHLL = complex of DHLL, Homologues of GCSH
  DHLL = N(6)-dihydrolipoyl-L-lysine residue
  Homologues of GCSH = any of GCSH
  5,10-methylene-THF = (6R)-5,10-methylenetetrahydrofolate(2-)
PMID: 6469978, 16051266
Followed by: step 3

3. DLD dimer:2xFAD oxidises GCSH:DHLL to GCSH:lipoate
Equation: GCSH:DHLL + NAD => Homologues of Lipo-K107-GCSH + NADH + H+
Compartment: mitochondrial matrix
Enzyme or catalyst: OGDH complex, dihydrolipoyl dehydrogenase (NADH) activity (active unit: DLD dimer:2xFAD) (EC 1.8.1.4)
Where:
  OGDH complex = complex of 6 MRPS36, 8 OGDH dimer, 12 lipo-DLST trimer, 6 DLD dimer:2xFAD
  OGDH dimer = complex of 2 alpha-ketoglutarate dehydrogenase E1 holoenzyme
  alpha-ketoglutarate dehydrogenase E1 holoenzyme = complex of Ca2+, TDP, Mg2+, OGDH
  TDP = thiamine(1+) diphosphate(3-)
  lipo-DLST trimer = complex of 3 Lipo-K110-DLST
  Lipo-K110-DLST: with N6-lipoyl-L-lysine at 110
  DLD dimer:2xFAD = complex of 2 DLD, 2 FAD
PMID: 9242632, 16263718
Followed by: step 1

Genes (7): AMT, DLD, DLST, GCSH, GLDC, MRPS36, OGDH

Pathway: Glycine degradation
Reactome R-GGA-6783984; GO: glycine catabolic process (GO:0006546)

Parent pathway: Glyoxylate metabolism and glycine degradation

PMID: 18941301